Polypeptide chain elongation in Vibrio genomosp. F6 str. FF-238

Class: Protein biosynthesis. Proteins placed by automatic annotation (unreviewed entries).

Other members. Genes: efp (A130_00825, A0A1E5CWE1)
